reactive oxygen species degradation

Organism: Synechococcus sp. PCC 11901
Source: CyanoCyc_PCC11901 (gene list; steps from MetaCyc) (computationally predicted pathway/genome database)

Steps:
[superoxide radicals degradation]
1. 2 superoxide + 2 H+ => hydrogen peroxide + dioxygen (EC 1.15.1.1; SUPEROX-DISMUT-RXN; location: periplasm (sensu Gram-negative Bacteria), cytosol)
2. 2 hydrogen peroxide => 2 H2O + dioxygen (EC 1.11.1.6, 1.11.1.21; CATAL-RXN; location: periplasm (sensu Gram-negative Bacteria), cytosol)
3. hydrogen peroxide + Fe2+ => hydroxyl radical + OH- + Fe3+ (RXN-12540; spontaneous)
   follows step 1
4. 2 glutathione + hydrogen peroxide => glutathione disulfide + 2 H2O (EC 1.11.1.9; GLUTATHIONE-PEROXIDASE-RXN)
   follows step 1

Genes (4): FEK30_RS09535, FEK30_RS04625, FEK30_RS05280, FEK30_RS01675

Identifier: DETOX1-PWY-1
Synonyms: removal of superoxide radicals
Pathway class: Reactive Oxygen Species Degradation
Sub-pathways: superoxide radicals degradation
Expected taxonomic range: Bacteria; Archaea; Eukaryota
Key reactions: glutathione peroxidase
